D-glycero-D-manno-heptose 7-phosphate biosynthesis in Sunxiuqinia elliptica

Class: Carbohydrate biosynthesis. Proteins placed by automatic annotation (unreviewed entries).

Sub-pathway: D-glycero-alpha-D-manno-heptose 7-phosphate and D-glycero-beta-D-manno-heptose 7-phosphate from sedoheptulose 7-phosphate
Step 1 of 1: D-sedoheptulose-7-phosphate isomerase (EC 5.3.1.28). Genes: gmhA (SAMN05216283_11553, A0A1I2LCP2)
  2 D-sedoheptulose 7-phosphate = D-glycero-alpha-D-manno-heptose 7-phosphate + D-glycero-beta-D-manno-heptose 7-phosphate [RHEA:27489]
